MapMan bin: Cytoskeleton organisation > plastid movement > accessory motility factor (KAC)
Species: Oryza alta
Database: MapMan bin assignment (PLAZA 5.0)
Identifier: 20.5.2
Parent bin: Cytoskeleton organisation > plastid movement

Genes assigned to this bin (2):
- GWHGAZTO037526
- GWHGAZTO086383
